A KEGG organism pathway
Organism: Pseudosulfitobacter sp. DSM 107133
Derived from the reference map by orthology, which does not show that the pathway is active here.
Only part of this genome's gene assignments is listed here.

Reactions
2-Polyprenyl-6-hydroxyphenol => 2-Polyprenyl-6-methoxyphenol. 2-Polyprenyl-6-hydroxyphenol + S-Adenosyl-L-methionine <=> 2-Polyprenyl-6-methoxyphenol + S-Adenosyl-L-homocysteine (R08769, EC 2.1.1.222). Catalysed by 2-polyprenyl-6-hydroxyphenyl methylase / 3-demethylubiquinone-9 3-methyltransferase: ubiG_1 (DSM107133_00128).
3-Demethylubiquinol => Ubiquinol. S-Adenosyl-L-methionine + 3-Demethylubiquinol <=> S-Adenosyl-L-homocysteine + Ubiquinol (R12657, EC 2.1.1.64). Catalysed by 2-polyprenyl-6-hydroxyphenyl methylase / 3-demethylubiquinone-9 3-methyltransferase: ubiG_1.

The pathway described above: Ubiquinone and other terpenoid-quinone biosynthesis - Pseudosulfitobacter sp. DSM 107133
KEGG pathway psdm00130
Class: Metabolism > Metabolism of cofactors and vitamins
